Afu_draft (panAsp-GEM): Glycosphingolipid biosynthesis - ganglio series
Organism: Aspergillus fumigatus
3 reactions and 10 genes.
The model file names no subsystems; reactions are grouped by the subsystem or pathway that their identifiers have in BiGG, VMH, KEGG or MetaCyc, so a group may be only a fragment of its pathway.

1. N-Acetyl-D-galactosaminyl-(N-acetylneuraminyl)-D-galactosyl-D- glucosylceramide N-acetylhexosaminohydrolase (R2949), EC 3.2.1.52
   H2O + GalNAc-beta1->4(Neu5Ac-alpha2->3)Gal-beta1->4Glc-beta1->1'Cer <-> N-acetyl-alpha-D-galactosamine + alpha-N-Acetylneuraminyl-2,3-beta-D-galactosyl-1,4-beta-D-glucosylceramide  (cytoplasm)
   Genes: cluster_2066 or cluster_2863 or cluster_792
   KEGG R04586

2. D-Galactosyl-N-acetyl-D-galactosaminyl-(N-acetylneuraminyl)-D- galactosyl-D-glucosylceramide galactohydrolase (R364), EC 3.2.1.23
   H2O + D-Galactosyl-1,3-beta-N-acetyl-D-galactosaminyl-(N-acetylneuraminyl)-D-galactosyl-D-glucosyl-N-acylsphingosine <-> D-galactose + GalNAc-beta1->4(Neu5Ac-alpha2->3)Gal-beta1->4Glc-beta1->1'Cer  (extracellular)
   Genes: cluster_1196 or cluster_1272 or cluster_1330 or cluster_1340 or cluster_1357 or cluster_1516
   KEGG R04633

3. N-Acetyl-D-galactosaminyl-(N-acetylneuraminyl)-D-galactosyl-D- glucosylceramide N-acetylhexosaminohydrolase (R2950), EC 3.2.1.52
   H2O + GalNAc-beta1->4(Neu5Ac-alpha2->3)Gal-beta1->4Glc-beta1->1'Cer <-> alpha-N-Acetylneuraminyl-2,3-beta-D-galactosyl-1,4-beta-D-glucosylceramide + N-acetyl-alpha-D-galactosamine  (extracellular)
   Genes: cluster_4420
   KEGG R04586

Genes: cluster_2066, cluster_2863, cluster_792, cluster_4420, cluster_1196, cluster_1272, cluster_1330, cluster_1340, cluster_1357, cluster_1516